L-tryptophan degradation via kynurenine pathway in Planococcus koreensis

Class: Amino-acid degradation. Proteins placed by automatic annotation (unreviewed entries).

Sub-pathway: L-kynurenine from L-tryptophan
Step 1 of 2: tryptophan 2,3-dioxygenase (EC 1.13.11.11). Genes: kynA (HNQ44_000981, A0A7W8FU88)
  L-tryptophan + O2 = N-formyl-L-kynurenine [RHEA:24536]
